Organism: Cytospora leucostoma. Proteins placed by automatic annotation (unreviewed entries).

Sub-pathway: all-trans-phytoene from geranylgeranyl diphosphate
Step 1 of 1: 15-cis-phytoene synthase (EC 2.5.1.32); lycopene beta-cyclase (EC 5.5.1.19). Genes: VPNG_02722 (A0A423XJP5)
  2 (2E,6E,10E)-geranylgeranyl diphosphate = 15-cis-phytoene + 2 diphosphate [RHEA:34475]
  gamma-carotene = all-trans-beta-carotene [RHEA:32239]
  all-trans-lycopene = gamma-carotene [RHEA:32219]

Pathway: phytoene biosynthesis (carotenoid biosynthesis) in Cytospora leucostoma.
